# Benzoate degradation - Xanthomonas citri subsp. citri 306
KEGG pathway xac00362
Organism: Xanthomonas citri subsp. citri 306 (Prokaryotes > Bacteria > other Gammaproteobacteria > Xanthomonas)
Genes are placed on KEGG's reference pathway by orthology. The organism may not use every step.
Class: Metabolism > Xenobiotics biodegradation and metabolism

Reactions:
- 2-Oxo-2,3-dihydrofuran-5-acetate => 3-Oxoadipate. 2-Oxo-2,3-dihydrofuran-5-acetate + H2O <=> 3-Oxoadipate (R02991, EC 3.1.1.24). Catalysed by 3-oxoadipate enol-lactonase: catD (XAC0370).
- 2-Hydroxy-2,4-pentadienoate => 4-Hydroxy-2-oxopentanoate. 2-Hydroxy-2,4-pentadienoate + H2O <=> 4-Hydroxy-2-oxopentanoate (R02601, EC 4.2.1.80). Catalysed by 2-keto-4-pentenoate hydratase: mhpD (XAC0161).
- 3-Oxoadipyl-CoA => Succinyl-CoA + Acetyl-CoA. Succinyl-CoA + Acetyl-CoA <=> CoA + 3-Oxoadipyl-CoA (R00829, EC 2.3.1.16, 2.3.1.174). Catalysed by acetyl-CoA acyltransferase: fadA (XAC2012); 3-oxoadipyl-CoA thiolase: pcaF (XAC0366).
- 3,4-Dihydroxybenzoate => 3-Carboxy-cis,cis-muconate. 3,4-Dihydroxybenzoate + Oxygen <=> 3-Carboxy-cis,cis-muconate (R01631, EC 1.13.11.3). Catalysed by protocatechuate 3,4-dioxygenase, alpha subunit: pcaG (XAC0368); protocatechuate 3,4-dioxygenase, beta subunit: pcaH (XAC0367).
- 3-Carboxy-cis,cis-muconate => 2-Carboxy-2,5-dihydro-5-oxofuran-2-acetate. 2-Carboxy-2,5-dihydro-5-oxofuran-2-acetate <=> 3-Carboxy-cis,cis-muconate (R03307, EC 5.5.1.2). Catalysed by 3-carboxy-cis,cis-muconate cycloisomerase: pcaB (XAC0369).
- 2-Carboxy-2,5-dihydro-5-oxofuran-2-acetate <=> 2-Oxo-2,3-dihydrofuran-5-acetate. 2-Carboxy-2,5-dihydro-5-oxofuran-2-acetate <=> 2-Oxo-2,3-dihydrofuran-5-acetate + CO2 (R03470, EC 4.1.1.44). Catalysed by 4-carboxymuconolactone decarboxylase: pcaC (XAC0371).
- 3,4-Dihydroxybenzoate => 4-Carboxy-2-hydroxymuconate semialdehyde. 3,4-Dihydroxybenzoate + Oxygen <=> 4-Carboxy-2-hydroxymuconate semialdehyde (R01632, EC 1.13.11.8). Catalysed by protocatechuate 4,5-dioxygenase, beta chain: pcaH.
- Parapyruvate => Pyruvate. Parapyruvate <=> 2 Pyruvate (R00008, EC 4.1.3.17). Catalysed by 4-hydroxy-4-methyl-2-oxoglutarate aldolase: fldZ (XAC4155).
- 4-Hydroxybenzoate <=> 3,4-Dihydroxybenzoate. 4-Hydroxybenzoate + Oxygen + NADPH + H+ <=> 3,4-Dihydroxybenzoate + NADP+ + H2O (R01298, EC 1.14.13.2). Catalysed by p-hydroxybenzoate 3-monooxygenase: pobA (XAC0356).
- 3-Hydroxypimeloyl-CoA => 3-Oxopimeloyl-CoA. 3-Hydroxypimeloyl-CoA + NAD+ <=> 3-Oxopimeloyl-CoA + NADH + H+ (R05305, EC 1.1.1.35). Catalysed by 3-hydroxyacyl-CoA dehydrogenase / enoyl-CoA hydratase / 3-hydroxybutyryl-CoA epimerase: fadB (XAC1318); 3-hydroxyacyl-CoA dehydrogenase: fadB (XAC2013).
- 3-Oxopimeloyl-CoA => Glutaryl-CoA. 3-Oxopimeloyl-CoA + CoA <=> Glutaryl-CoA + Acetyl-CoA (R05586, EC 2.3.1.16). Catalysed by acetyl-CoA acyltransferase: fadA.
- Glutaryl-CoA => Crotonoyl-CoA. Glutaryl-CoA + Electron-transferring flavoprotein <=> Crotonoyl-CoA + Reduced electron-transferring flavoprotein + CO2 (R02488, EC 1.3.8.6). Catalysed by glutaryl-CoA dehydrogenase: gcdH (XAC1472).
- Crotonoyl-CoA => (S)-3-Hydroxybutanoyl-CoA. (S)-3-Hydroxybutanoyl-CoA <=> Crotonoyl-CoA + H2O (R03026, EC 4.2.1.17). Catalysed by 3-hydroxyacyl-CoA dehydrogenase / enoyl-CoA hydratase / 3-hydroxybutyryl-CoA epimerase: fadB.
- Acetoacetyl-CoA => Acetyl-CoA. 2 Acetyl-CoA <=> CoA + Acetoacetyl-CoA (R00238, EC 2.3.1.16, 2.3.1.9). Catalysed by acetyl-CoA C-acetyltransferase: atoB (XAC1348), yfcY (XAC0213); acetyl-CoA acyltransferase: fadA.
- (1E)-4-Oxobut-1-ene-1,2,4-tricarboxylate => 4-Carboxy-4-hydroxy-2-oxoadipate. 4-Carboxy-4-hydroxy-2-oxoadipate <=> (1E)-4-Oxobut-1-ene-1,2,4-tricarboxylate + H2O (R04478, EC 4.2.1.83). Catalysed by 4-oxalmesaconate hydratase: fldW (XAC4157).
- 4-Carboxy-4-hydroxy-2-oxoadipate <=> Oxaloacetate + Pyruvate (R00350, EC 4.1.3.17). Catalysed by 4-hydroxy-4-methyl-2-oxoglutarate aldolase: fldZ.
- (1E)-4-Oxobut-1-ene-1,2,4-tricarboxylate <=> (1E,3E)-4-Hydroxybuta-1,3-diene-1,2,4-tricarboxylate (R07839, EC 5.3.2.8). Catalysed by 4-oxalomesaconate tautomerase: fldA (XAC4156).

Compounds on the reference map, across all species:
Pyruvate; Acetyl-CoA; Oxaloacetate; Acetaldehyde; Catechol; Succinyl-CoA; Phenol; 4-Hydroxybenzoate; Benzoate; 2,3-Dihydroxybenzoate; 3,4-Dihydroxybenzoate; Acetoacetyl-CoA; Benzoyl-CoA; Glutaryl-CoA; Hydroquinone; 3-Hydroxybenzoate; 2-Hydroxy-2,4-pentadienoate; 2,5-Dihydroxybenzoate; 2-Hydroxymuconate semialdehyde; 3-Oxoadipate; Crotonoyl-CoA; Pimeloyl-CoA; (S)-3-Hydroxybutanoyl-CoA; 3-Carboxy-cis,cis-muconate; 2-Carboxy-2,5-dihydro-5-oxofuran-2-acetate; Benzene; Resorcinol; 2-Maleylacetate; 3-Oxoadipyl-CoA; Glutaconyl-1-CoA; cis,cis-Muconate; 2-Hydroxymuconate; 4-Methoxybenzoate; Benzene-1,2,4-triol; 4-Hydroxybenzoyl-CoA; gamma-Oxalocrotonate; 2-Oxo-2,3-dihydrofuran-5-acetate; 4-Hydroxy-2-oxopentanoate; 2-Pyrone-4,6-dicarboxylate; 3-Hydroxy-cis,cis-muconate; cis-1,2-Dihydrobenzene-1,2-diol; 4-Carboxy-4-hydroxy-2-oxoadipate; (1E,3E)-4-Hydroxybuta-1,3-diene-1,2,4-tricarboxylate; (1E)-4-Oxobut-1-ene-1,2,4-tricarboxylate; 3-Carboxy-2-hydroxymuconate semialdehyde; 4-Carboxy-2-hydroxymuconate semialdehyde; 3-Carboxy-2,5-dihydro-5-oxofuran-2-acetate; 2-Hydroxy-2-hydropyrone-4,6-dicarboxylate; Parapyruvate; 4-Methylene-2-oxoglutarate; (1R,6S)-1,6-Dihydroxycyclohexa-2,4-diene-1-carboxylate; Cyclohexa-1,5-diene-1-carbonyl-CoA; 2-Aminobenzenesulfonate; 3-Sulfocatechol; 3-Hydroxypimeloyl-CoA; 3-Oxopimeloyl-CoA; 6-Carboxyhex-2-enoyl-CoA; 6-Hydroxycyclohex-1-ene-1-carbonyl-CoA; Cyclohexa-2,5-diene-1-carbonyl-CoA; Cyclohexa-1,4-diene-1-carbonyl-CoA; Cyclohex-1-ene-1-carbonyl-CoA; 2-Hydroxycyclohexane-1-carbonyl-CoA; 2-Oxocyclohexane-1-carbonyl-CoA; 6-Oxocyclohex-1-ene-1-carbonyl-CoA; Cyclohexane-1-carboxylate; Cyclohexane-1-carbonyl-CoA; 5-Carboxy-2-pentenoyl-CoA; (S)-5-Oxo-2,5-dihydrofuran-2-acetate; 3,4-Didehydroadipyl-CoA; 3,4-Didehydroadipyl-CoA semialdehyde; 2,3-Epoxy-2,3-dihydrobenzoyl-CoA; 2,6-Dihydroxybenzoate
